GMP biosynthesis in Synchytrium microbalum

Class: Purine metabolism. Proteins placed by automatic annotation (unreviewed entries).

Sub-pathway: GMP from XMP (L-Gln route)
Step 1 of 1: GMP synthase (glutamine-hydrolyzing) (EC 6.3.5.2). Genes: GUA1 (SmJEL517_g02407, A0A507CAN7)
  XMP + L-glutamine + ATP + H2O = GMP + L-glutamate + AMP + diphosphate + 2 H(+) [RHEA:11680]
